Glycolysis in Arsukibacterium ikkense

Class: Carbohydrate degradation. Proteins placed by automatic annotation (unreviewed entries).

Sub-pathway: D-glyceraldehyde 3-phosphate and glycerone phosphate from D-glucose
Step 2 of 4: glucose-6-phosphate isomerase (EC 5.3.1.9). Genes: pgi (WG68_00270, A0A0M2V9N2)
  alpha-D-glucose 6-phosphate = beta-D-fructose 6-phosphate [RHEA:11816]
Step 3 of 4: 6-phosphofructokinase (EC 2.7.1.11). Genes: WG68_04330 (A0A0M2V7Z0)
  beta-D-fructose 6-phosphate + ATP = beta-D-fructose 1,6-bisphosphate + ADP + H(+) [RHEA:16109]
Step 4 of 4: fructose-bisphosphate aldolase (EC 4.1.2.13). Genes: WG68_02975 (A0A0M2V7T7)
  beta-D-fructose 1,6-bisphosphate = D-glyceraldehyde 3-phosphate + dihydroxyacetone phosphate [RHEA:14729]

Sub-pathway: D-glyceraldehyde 3-phosphate from glycerone phosphate
Step 1 of 1: triose-phosphate isomerase (EC 5.3.1.1). Genes: tpiA (WG68_01020, A0A0M2V9I7)
  D-glyceraldehyde 3-phosphate = dihydroxyacetone phosphate [RHEA:18585]

Sub-pathway: pyruvate from D-glyceraldehyde 3-phosphate
Step 2 of 5: phosphoglycerate kinase (EC 2.7.2.3). Genes: pgk (WG68_02980, A0A0M2VCS0)
  (2R)-3-phosphoglycerate + ATP = (2R)-3-phospho-glyceroyl phosphate + ADP [RHEA:14801]
Step 3 of 5: phosphoglycerate mutase (2,3-diphosphoglycerate-dependent) (EC 5.4.2.11); phosphoglycerate mutase (2,3-diphosphoglycerate-independent) (EC 5.4.2.12). Genes: gpmI (WG68_06150, A0A0M2V673)
  (2R)-2-phosphoglycerate = (2R)-3-phosphoglycerate [RHEA:15901]
Step 4 of 5: phosphopyruvate hydratase (EC 4.2.1.11). Genes: eno (WG68_17520, A0A0M2V180)
  (2R)-2-phosphoglycerate = phosphoenolpyruvate + H2O [RHEA:10164]
Step 5 of 5: pyruvate kinase (EC 2.7.1.40). Genes: WG68_04320 (A0A0M2V6S5)
  pyruvate + ATP = phosphoenolpyruvate + ADP + H(+) [RHEA:18157]
